plasmalogen degradation in Fucus serratus
Subsystem of 16bestgem Fucus serratus MALE, a genome-scale metabolic model of Fucus serratus. It holds 4 reactions and 2 genes.

1. RXN-17737
   a 1-(1-alkenyl)-sn-glycero-3-phosphocholine + H2O => a 1-alk-1-enyl-sn-glycerol + phosphocholine + H+  (cytosol)
   Genes: F_serratus_M_contig67_17709_1

2. RXN-17738
   a 1-O-(alk-1-enyl)-sn-glycero-3-phosphoethanolamine + H2O => a 1-alk-1-enyl-sn-glycerol + O-phosphoethanolamine + H+  (cytosol)
   Genes: F_serratus_M_contig67_17709_1

3. RXN-17740
   a 1-O-(alk-1-enyl)-sn-glycero-3-phosphoethanolamine + H2O => a 1-O-(alk-1-enyl)-sn-3-phosphoglycerol + ethanolamine + H+  (cytosol)
   Genes: F_serratus_M_contig1319_2367_1

4. RXN-17741
   a 1-(1-alkenyl)-sn-glycero-3-phosphocholine + H2O => a 1-O-(alk-1-enyl)-sn-3-phosphoglycerol + choline + H+  (cytosol)
   Genes: F_serratus_M_contig1319_2367_1